# Glycine, serine and threonine metabolism - Aeromonas sp. 2692-1
KEGG pathway aej00260
Organism: Aeromonas sp. 2692-1 (Prokaryotes > Bacteria > other Gammaproteobacteria > Aeromonas)
Genes are placed on KEGG's reference pathway by orthology. The organism may not use every step.
Class: Metabolism > Amino acid metabolism

Serine is derived from 3-phospho-D-glycerate, an intermediate of glycolysis, and glycine is derived from serine. Threonine is an essential amino acid, which animals cannot synthesize. In bacteria and plants, threonine is derived from aspartate.

Threonine biosynthesis, aspartate => homoserine => threonine (module M00018, complete in this genome)
Step 1: L-Aspartate => 4-Phospho-L-aspartate. ATP + L-Aspartate <=> ADP + 4-Phospho-L-aspartate (R00480, EC 2.7.2.4). Catalysed by aspartate kinase: E5E97_01300, lysC (E5E97_18190); bifunctional aspartokinase / homoserine dehydrogenase 1: thrA (E5E97_20685); bifunctional aspartokinase / homoserine dehydrogenase 2: E5E97_07220.
Step 2: 4-Phospho-L-aspartate => L-Aspartate 4-semialdehyde. L-Aspartate 4-semialdehyde + Orthophosphate + NADP+ <=> 4-Phospho-L-aspartate + NADPH + H+ (R02291, EC 1.2.1.11). Catalysed by aspartate-semialdehyde dehydrogenase: asd (E5E97_14965), E5E97_18730.
Step 3: L-Aspartate 4-semialdehyde <=> L-Homoserine. L-Homoserine + NAD+ <=> L-Aspartate 4-semialdehyde + NADH + H+ (R01773, EC 1.1.1.3). Catalysed by bifunctional aspartokinase / homoserine dehydrogenase 1: thrA; bifunctional aspartokinase / homoserine dehydrogenase 2: E5E97_07220. Alternatively: L-Homoserine + NADP+ <=> L-Aspartate 4-semialdehyde + NADPH + H+ (R01775, EC 1.1.1.3). Catalysed by bifunctional aspartokinase / homoserine dehydrogenase 1: thrA; bifunctional aspartokinase / homoserine dehydrogenase 2: E5E97_07220.
Step 4: L-Homoserine => O-Phospho-L-homoserine. ATP + L-Homoserine <=> ADP + O-Phospho-L-homoserine (R01771, EC 2.7.1.39). Catalysed by homoserine kinase: thrB (E5E97_20680).
Step 5: O-Phospho-L-homoserine => L-Threonine. O-Phospho-L-homoserine + H2O <=> L-Threonine + Orthophosphate (R01466, EC 4.2.3.1). Catalysed by threonine synthase: E5E97_08395, thrC (E5E97_20675).

Serine biosynthesis, glycerate-3P => serine (module M00020, complete in this genome)
Step 1: 3-Phospho-D-glycerate <=> 3-Phosphonooxypyruvate. 3-Phospho-D-glycerate + NAD+ <=> 3-Phosphonooxypyruvate + NADH + H+ (R01513, EC 1.1.1.95). Catalysed by D-3-phosphoglycerate dehydrogenase / 2-oxoglutarate reductase: serA (E5E97_18990), E5E97_22715.
Step 2: 3-Phosphonooxypyruvate <=> O-Phospho-L-serine. O-Phospho-L-serine + 2-Oxoglutarate <=> 3-Phosphonooxypyruvate + L-Glutamate (R04173, EC 2.6.1.52). Catalysed by phosphoserine aminotransferase: serC (E5E97_17560).
Step 3: O-Phospho-L-serine => L-Serine. O-Phospho-L-serine + H2O <=> L-Serine + Orthophosphate (R00582, EC 3.1.3.3). Catalysed by phosphoserine phosphatase: serB (E5E97_00855).

Glycine cleavage system (module M00621, complete in this genome)
Step 1: Glycine + Lipoylprotein <=> [Protein]-S8-aminomethyldihydrolipoyllysine + CO2 (R03425, EC 1.4.4.2). Catalysed by glycine cleavage system P protein (glycine dehydrogenase): gcvP (E5E97_13820).
Step 2: [Protein]-S8-aminomethyldihydrolipoyllysine + Tetrahydrofolate <=> Dihydrolipoylprotein + 5,10-Methylenetetrahydrofolate + Ammonia (R04125, EC 2.1.2.10). Catalysed by glycine cleavage system T protein (aminomethyltransferase): gcvT (E5E97_13810).
Step 3: Dihydrolipoylprotein => Lipoylprotein. Dihydrolipoylprotein + NAD+ <=> Lipoylprotein + NADH + H+ (R03815, EC 1.8.1.4). Catalysed by dihydrolipoyl dehydrogenase: lpdA (E5E97_02045).
Step 4: From the substrate of step 2: Glycine + Tetrahydrofolate => Ammonia + 5,10-Methylenetetrahydrofolate. Glycine + Tetrahydrofolate + NAD+ <=> 5,10-Methylenetetrahydrofolate + Ammonia + CO2 + NADH + H+ (R01221, EC 1.4.1.27). Catalysed by glycine cleavage system P protein (glycine dehydrogenase): gcvP; dihydrolipoyl dehydrogenase: lpdA; glycine cleavage system T protein (aminomethyltransferase): gcvT; glycine cleavage system H protein: gcvH (E5E97_13815).

Further reactions
* Glycine <=> L-Serine. 5,10-Methylenetetrahydrofolate + Glycine + H2O <=> Tetrahydrofolate + L-Serine (R00945, EC 2.1.2.1). Catalysed by glycine hydroxymethyltransferase: E5E97_22625.
* L-Serine => Pyruvate. L-Serine <=> Pyruvate + Ammonia (R00220, EC 4.3.1.17, 4.3.1.19). Catalysed by L-serine dehydratase: E5E97_16960, E5E97_16970; threonine dehydratase: ilvA (E5E97_03720).
* Glycine <=> L-2-Amino-3-oxobutanoic acid. Acetyl-CoA + Glycine <=> CoA + L-2-Amino-3-oxobutanoic acid (R00371, EC 2.3.1.29). Catalysed by glycine C-acetyltransferase: E5E97_03890.
* Glycine <=> L-Allothreonine. L-Allothreonine <=> Glycine + Acetaldehyde (R06171, EC 4.1.2.49). Catalysed by L-allo-threonine aldolase: ltaE (E5E97_14205).
* L-Allothreonine => L-2-Amino-3-oxobutanoic acid. L-Allothreonine + NADP+ <=> L-2-Amino-3-oxobutanoic acid + NADPH + H+ (R10851, EC 1.1.1.381). Catalysed by 3-hydroxy acid dehydrogenase / malonic semialdehyde reductase: E5E97_06775.
* L-Threonine => 2-Oxobutanoate. L-Threonine <=> 2-Oxobutanoate + Ammonia (R00996, EC 4.3.1.19). Catalysed by threonine dehydratase: ilvA.
* L-Threonine => L-2-Amino-3-oxobutanoic acid. L-Threonine + NAD+ <=> L-2-Amino-3-oxobutanoic acid + NADH + H+ (R01465, EC 1.1.1.103). Catalysed by threonine 3-dehydrogenase: E5E97_03895.
* L-Serine <=> D-Serine (R00589, EC 5.1.1.10). Catalysed by amino-acid racemase: E5E97_00375; amino-acid racemase: alr (E5E97_18355).
* D-Serine <=> Pyruvate. D-Serine <=> Pyruvate + Ammonia (R00221, EC 4.3.1.18). Catalysed by D-serine dehydratase: E5E97_12140.
* L-Serine => Phosphatidylserine. CDP-diacylglycerol + L-Serine <=> CMP + Phosphatidylserine (R01800, EC 2.7.8.8). Catalysed by CDP-diacylglycerol---serine O-phosphatidyltransferase: pssA (E5E97_05650).
* L-Serine => L-Tryptophan. L-Serine + Indoleglycerol phosphate <=> L-Tryptophan + D-Glyceraldehyde 3-phosphate + H2O (R02722, EC 4.2.1.20). Catalysed by tryptophan synthase alpha chain: trpA (E5E97_19915); tryptophan synthase beta chain: trpB (E5E97_19910).
* D-Glycerate <=> Hydroxypyruvate. D-Glycerate + NAD+ <=> Hydroxypyruvate + NADH + H+ (R01388, EC 1.1.1.29). Catalysed by glycerate dehydrogenase: E5E97_22095.
* D-Glycerate => 2-Phospho-D-glycerate. D-Glycerate + ATP <=> 2-Phospho-D-glycerate + ADP (R08572, EC 2.7.1.165). Catalysed by glycerate 2-kinase: E5E97_07500.
* 2-Phospho-D-glycerate <=> 3-Phospho-D-glycerate (R01518, EC 5.4.2.12). Catalysed by 2,3-bisphosphoglycerate-independent phosphoglycerate mutase: gpmM (E5E97_05690).

Compounds on the reference map, across all species
CO2; Ammonia; Pyruvate; Glycine; Glyoxylate; L-Aspartate; L-Serine; L-Tryptophan; L-Cysteine; Tetrahydrofolate; 2-Oxobutanoate; Choline; 5,10-Methylenetetrahydrofolate; Hydroxypyruvate; L-Threonine; 3-Phospho-D-glycerate; Sarcosine; D-Glycerate; L-Homoserine; Creatine; 5-Aminolevulinate; L-Aspartate 4-semialdehyde; Methylglyoxal; Betaine aldehyde; Guanidinoacetate; 2-Phospho-D-glycerate; Betaine; D-Serine; 1,3-Diaminopropane; O-Phospho-L-serine; N,N-Dimethylglycine; O-Phospho-L-homoserine; [Protein]-S8-aminomethyldihydrolipoyllysine; Aminoacetone; Lipoylprotein; L-Cystathionine; Phosphatidylserine; Dihydrolipoylprotein; 4-Phospho-L-aspartate; (R)-1-Aminopropan-2-ol; 3-Phosphonooxypyruvate; L-2,4-Diaminobutanoate; L-2-Amino-3-oxobutanoic acid; L-Allothreonine; Ectoine; N(gamma)-Acetyldiaminobutyrate; 5-Hydroxyectoine; N(alpha)-Acetyl-L-2,4-diaminobutyrate

Modules complete in this genome
* Serine biosynthesis, glycerate-3P => serine (M00020)
* Threonine biosynthesis, aspartate => homoserine => threonine (M00018)
* Glycine cleavage system (M00621)

Related pathways
* Glycolysis / Gluconeogenesis; Citrate cycle (TCA cycle); Purine metabolism; Alanine, aspartate and glutamate metabolism; Cysteine and methionine metabolism; Valine, leucine and isoleucine biosynthesis; Lysine biosynthesis; Arginine and proline metabolism; Cyanoamino acid metabolism; D-Amino acid metabolism; Glycerophospholipid metabolism; Sphingolipid metabolism; Pyruvate metabolism; Glyoxylate and dicarboxylate metabolism; Propanoate metabolism; Methane metabolism; Porphyrin metabolism; Sulfur metabolism
